Organism: Mus musculus

Subunits:
Phosphatidylinositide phosphatase SAC2 (Inpp5f, UniProt Q8CDA1), EC 3.1.3.25. Inositol 4-phosphatase which mainly acts on phosphatidylinositol 4-phosphate. May be functionally linked to OCRL, which converts phosphatidylinositol 4,5-bisphosphate to phosphatidylinositol, for a sequential dephosphorylation of phosphatidylinositol 4,5-bisphosphate at the 5 and 4 position of inositol, thus playing an important role in the endocytic recycling (PubMed:25869668, PubMed:25869669). Regulator of TF:TFRC and integrins recycling pathway, is also involved in cell migration mechanisms (By similarity). Modulates AKT/GSK3B pathway by decreasing AKT and GSK3B phosphorylation (PubMed:17322895). Negatively regulates STAT3 signaling pathway through inhibition of STAT3 phosphorylation and translocation to the nucleus (By similarity). Functionally important modulator of cardiac myocyte size and of the cardiac response to stress (PubMed:19875726). May play a role as negative regulator of axon regeneration after central nervous system injuries (PubMed:26203138).
Protein VAC14 homolog (Vac14, UniProt Q80WQ2). The PI(3,5)P2 regulatory complex regulates both the synthesis and turnover of phosphatidylinositol 3,5-bisphosphate (PtdIns(3,5)P2). Acts as a positive activator of PIKfyve kinase activity. Also required to maintain normal levels of phosphatidylinositol 3-phosphate (PtdIns(3)P) and phosphatidylinositol 5-phosphate (PtdIns(5)P). Plays a role in the biogenesis of endosome carrier vesicles (ECV) / multivesicular bodies (MVB) transport intermediates from early endosomes.
Zinc finger FYVE domain-containing protein 16 (Zfyve16, UniProt Q80U44). May be involved in regulating membrane trafficking in the endosomal pathway. Overexpression induces endosome aggregation. Required to target TOM1 to endosomes (By similarity).

Reactions catalysed:
PI(16:0/18:1(9Z)) + Adenosine triphosphate => PIP[5'](16:0/18:1(9Z)) + Adenosine diphosphate

Enzyme or complex: Polyphosphoinositide phosphatase